Organism: Equus caballus

Receptors in cell-cell communication lists:
PLA2R1: listed by ConnectomeDB2025; inferred from the human pair; PMID 10922494

Ligand: PLA2G1B
Protein name: Phospholipase A2 (Fragment)